Pathway: Pentose and glucuronate interconversions - Caldicellulosiruptor hydrothermalis
KEGG pathway chd00040
Organism: Caldicellulosiruptor hydrothermalis (Prokaryotes > Bacteria > other Bacillota > Caldicellulosiruptor)
Projected from a reference pathway through KEGG orthologs, so not all of it need apply to this organism.
Class: Metabolism > Carbohydrate metabolism

Glucuronate degradation, glucuronate => pyruvate + glyceraldehyde-3P (module M00061, complete in this genome):
1) D-Glucuronate <=> D-Fructuronate (R01482, EC 5.3.1.12). Catalysed by glucuronate isomerase: Calhy_1333.
2) D-Fructuronate <=> D-Mannonate. D-Mannonate + NAD+ <=> D-Fructuronate + NADH + H+ (R02454, EC 1.1.1.57). Catalysed by fructuronate reductase: Calhy_1830.
3) D-Mannonate <=> 2-Dehydro-3-deoxy-D-gluconate. D-Mannonate <=> 2-Dehydro-3-deoxy-D-gluconate + H2O (R05606, EC 4.2.1.8). Catalysed by mannonate dehydratase: Calhy_1829.
4) 2-Dehydro-3-deoxy-D-gluconate <=> 2-Dehydro-3-deoxy-6-phospho-D-gluconate. ATP + 2-Dehydro-3-deoxy-D-gluconate <=> ADP + 2-Dehydro-3-deoxy-6-phospho-D-gluconate (R01541, EC 2.7.1.45). Catalysed by 2-dehydro-3-deoxygluconokinase: Calhy_0133, Calhy_0501.
5) 2-Dehydro-3-deoxy-6-phospho-D-gluconate <=> Pyruvate + D-Glyceraldehyde 3-phosphate. 2-Dehydro-3-deoxy-6-phospho-D-gluconate <=> D-Glyceraldehyde 3-phosphate + Pyruvate (R05605, EC 4.1.2.14). Catalysed by 2-dehydro-3-deoxyphosphogluconate aldolase / (4S)-4-hydroxy-2-oxoglutarate aldolase: Calhy_0132.

Further reactions:
beta-D-Glucuronoside => D-Glucuronate. H2O + beta-D-Glucuronoside <=> D-Glucuronate + Alcohol (R01478, EC 3.2.1.31). Catalysed by beta-glucuronidase: Calhy_0099.
Xylitol <=> D-Xylulose. Xylitol + NAD+ <=> D-Xylulose + NADH + H+ (R01896, EC 1.1.1.14). Catalysed by L-iditol 2-dehydrogenase: Calhy_0557.
D-Xylulose <=> D-Xylulose 5-phosphate. ATP + D-Xylulose <=> ADP + D-Xylulose 5-phosphate (R01639, EC 2.7.1.17). Catalysed by xylulokinase: Calhy_0127, Calhy_2080.
Pectin => Pectate. Pectin + n H2O <=> n Methanol + Pectate (R02362, EC 3.1.1.11). Catalysed by pectinesterase: Calhy_0125.
Digalacturonate => D-Galacturonate. Digalacturonate + H2O <=> 2 D-Galacturonate (R07413, EC 3.2.1.67). Catalysed by galacturan 1,4-alpha-galacturonidase: Calhy_0791.
D-Glucose 1-phosphate => UDP-glucose. UTP + D-Glucose 1-phosphate <=> Diphosphate + UDP-glucose (R00289, EC 2.7.7.9). Catalysed by UTP--glucose-1-phosphate uridylyltransferase: Calhy_1583.
D-Galacturonate <=> D-Tagaturonate (R01983, EC 5.3.1.12). Catalysed by glucuronate isomerase: Calhy_1333.
L-Xylulose <=> L-Xylulose 1-phosphate. ATP + L-Xylulose <=> ADP + L-Xylulose 1-phosphate (R01902, EC 2.7.1.5). Catalysed by rhamnulokinase: Calhy_1844.
D-Xylose <=> D-Xylulose (R01432, EC 5.3.1.5). Catalysed by xylose isomerase: Calhy_2055.
D-Xylulose <=> D-Lyxose (R01898, EC 5.3.1.15). Catalysed by D-lyxose ketol-isomerase: Calhy_0164.
5-Dehydro-4-deoxy-D-glucuronate <=> (4S)-4,6-Dihydroxy-2,5-dioxohexanoate (R04383, EC 5.3.1.17). Catalysed by 4-deoxy-L-threo-5-hexosulose-uronate ketol-isomerase: Calhy_0134.
2-Dehydro-3-deoxy-D-gluconate <=> (4S)-4,6-Dihydroxy-2,5-dioxohexanoate. 2-Dehydro-3-deoxy-D-gluconate + NAD+ <=> (4S)-4,6-Dihydroxy-2,5-dioxohexanoate + NADH + H+ (R01542, EC 1.1.1.127). Catalysed by 2-dehydro-3-deoxy-D-gluconate 5-dehydrogenase: Calhy_0135.
D-Ribulose 5-phosphate <=> D-Xylulose 5-phosphate (R01529, EC 5.1.3.1). Catalysed by ribulose-phosphate 3-epimerase: Calhy_1689.
D-Arabinose <=> D-Ribulose (R01577, EC 5.3.1.3). Catalysed by L-fucose/D-arabinose isomerase: Calhy_0677.
D-Ribulose <=> D-Ribulose 5-phosphate. ATP + D-Ribulose <=> ADP + D-Ribulose 5-phosphate (R01526, EC 2.7.1.16). Catalysed by L-ribulokinase: Calhy_0538.
D-Ribulose 1-phosphate <=> Glycerone phosphate + Glycolaldehyde (R12696, EC 4.1.2.17). Catalysed by L-fuculose-phosphate aldolase: Calhy_0264, Calhy_1974.
L-Arabinose <=> L-Ribulose (R01761, EC 5.3.1.4). Catalysed by L-arabinose isomerase: Calhy_0661.
L-Ribulose <=> L-Ribulose 5-phosphate. ATP + L-Ribulose <=> ADP + L-Ribulose 5-phosphate (R02439, EC 2.7.1.16). Catalysed by L-ribulokinase: Calhy_0538.
L-Ribulose 5-phosphate <=> D-Xylulose 5-phosphate (R05850, EC 5.1.3.4). Catalysed by L-ribulose-5-phosphate 4-epimerase: Calhy_0540.

Modules complete in this genome:
Glucuronate degradation, glucuronate => pyruvate + glyceraldehyde-3P (M00061)
